Pathway: Protein processing in endoplasmic reticulum - Massilia litorea
KEGG pathway mlir04141
Organism: Massilia litorea (Prokaryotes > Bacteria > Betaproteobacteria > Massilia)
The steps and any description are KEGG's general ones. This genome's genes are matched to them by orthology.
Class: Genetic Information Processing > Folding, sorting and degradation

The endoplasmic reticulum (ER) is a subcellular organelle where proteins are folded with the help of lumenal chaperones. Newly synthesized peptides enter the ER via the sec61 pore and are glycosylated. Correctly folded proteins are packaged into transport vesicles that shuttle them to the Golgi complex. Misfolded proteins are retained within the ER lumen in complex with molecular chaperones. Proteins that are terminally misfolded bind to BiP and are directed toward degradation through the proteasome in a process called ER-associated degradation (ERAD). Accumulation of misfolded proteins in the ER causes ER stress and activates a signaling pathway called the unfolded protein response (UPR). In certain severe situations, however, the protective mechanisms activated by the UPR are not sufficient to restore normal ER function and cells die by apoptosis.

Genes:
htpG (LPB04_13710): molecular chaperone HtpG [K04079]
LPB04_15005: Hsp20/alpha crystallin family protein [K13993]
